MapMan bin: Photosynthesis > CAM/C4 photosynthesis > NAD-dependent malate dehydrogenase
Species: Secale cereale
Database: MapMan bin assignment (PLAZA 5.0)
Identifier: 1.4.2
Parent bin: Photosynthesis > CAM/C4 photosynthesis

Genes assigned to this bin (1):
- GWHGASIY001830
